Chromatin organisation > histone chaperone activities > FACT histone chaperone complex > component SPT16
Brassica oleracea, MapMan bin assignment (PLAZA 5.0)

Identifier: 12.2.2.1
Parent bin: Chromatin organisation > histone chaperone activities > FACT histone chaperone complex

Genes assigned to this bin (2):
- BolC3t15827H
- BolC9t56451H
